L-valine biosynthesis in Ruoffia halotolerans

Class: Amino-acid biosynthesis. Proteins placed by automatic annotation (unreviewed entries).

Sub-pathway: L-valine from pyruvate
Step 4 of 4: branched-chain-amino-acid transaminase (EC 2.6.1.42). Genes: HW423_06000 (A0A839A5Q4)
  L-leucine + 2-oxoglutarate = 4-methyl-2-oxopentanoate + L-glutamate [RHEA:18321]
  L-valine + 2-oxoglutarate = 3-methyl-2-oxobutanoate + L-glutamate [RHEA:24813]
  L-isoleucine + 2-oxoglutarate = (S)-3-methyl-2-oxopentanoate + L-glutamate [RHEA:24801]
